Pathway: Nonribosomal peptide structures - Paradevosia tibetensis
KEGG pathway yti01054
Organism: Paradevosia tibetensis (Prokaryotes > Bacteria > Alphaproteobacteria > Paradevosia)
Derived from the reference map by orthology, which does not show that the pathway is active here.
Class: Metabolism > Metabolism of terpenoids and polyketides

Genes
FNA67_19940: amino acid racemase [K01779; EC 5.1.1.13]
FNA67_02005: amino acid racemase [K01779; EC 5.1.1.13]
